Phospholipid metabolism in Streptococcus bovimastitidis

Class: Lipid metabolism. Proteins placed by automatic annotation (unreviewed entries).

Member: acyl phosphate:glycerol-3-phosphate acyltransferase (EC 2.3.1.275). Genes: plsY (A9Q68_02090, A0A1L8MNW1)
  an acyl phosphate + sn-glycerol 3-phosphate = a 1-acyl-sn-glycero-3-phosphate + phosphate [RHEA:34075]
Member: phosphate acyltransferase (EC 2.3.1.274). Genes: plsX (A9Q68_05570, A0A1L8MQH2)
  a fatty acyl-[ACP] + phosphate = an acyl phosphate + holo-[ACP] [RHEA:42292]
